# Pentose phosphate pathway - Rathayibacter festucae
KEGG pathway rfs00030
Organism: Rathayibacter festucae (Prokaryotes > Bacteria > Actinomycetota > Rathayibacter)
Projected from a reference pathway through KEGG orthologs, so not all of it need apply to this organism.
Class: Metabolism > Carbohydrate metabolism

Pentose phosphate pathway (Pentose phosphate cycle) (module M00004, complete in this genome)
1. beta-D-Glucose 6-phosphate => D-Glucono-1,5-lactone 6-phosphate. beta-D-Glucose 6-phosphate + NADP+ <=> D-Glucono-1,5-lactone 6-phosphate + NADPH + H+ (R02736, EC 1.1.1.363, 1.1.1.49). Catalysed by glucose-6-phosphate 1-dehydrogenase: zwf (C1I64_09010), C1I64_08080, C1I64_05900, C1I64_10405. Alternatively: beta-D-Glucose 6-phosphate + NAD+ <=> D-Glucono-1,5-lactone 6-phosphate + NADH + H+ (R10907, EC 1.1.1.363). Catalysed by glucose-6-phosphate 1-dehydrogenase: zwf, C1I64_08080, C1I64_05900, C1I64_10405.
2. D-Glucono-1,5-lactone 6-phosphate => 6-Phospho-D-gluconate. D-Glucono-1,5-lactone 6-phosphate + H2O <=> 6-Phospho-D-gluconate (R02035, EC 3.1.1.31). Catalysed by 6-phosphogluconolactonase: pgl (C1I64_08090).
3. 6-Phospho-D-gluconate => D-Ribulose 5-phosphate. 6-Phospho-D-gluconate + NADP+ <=> D-Ribulose 5-phosphate + CO2 + NADPH + H+ (R01528, EC 1.1.1.44). Catalysed by 6-phosphogluconate dehydrogenase: C1I64_10940, gnd (C1I64_16290). Alternatively: 6-Phospho-D-gluconate + NAD+ <=> D-Ribulose 5-phosphate + CO2 + NADH + H+ (R10221, EC 1.1.1.343). Catalysed by 6-phosphogluconate dehydrogenase: C1I64_10940, gnd.
4. D-Ribulose 5-phosphate <=> D-Xylulose 5-phosphate (R01529, EC 5.1.3.1). Catalysed by ribulose-phosphate 3-epimerase: rpe (C1I64_08330).
5. From the product of step 3: D-Ribulose 5-phosphate <=> D-Ribose 5-phosphate. D-Ribose 5-phosphate <=> D-Ribulose 5-phosphate (R01056, EC 5.3.1.6). Catalysed by ribose 5-phosphate isomerase B: C1I64_05315, C1I64_14755, C1I64_09320, C1I64_17120.
6. D-Ribose 5-phosphate + D-Xylulose 5-phosphate <=> Sedoheptulose 7-phosphate + D-Glyceraldehyde 3-phosphate. Sedoheptulose 7-phosphate + D-Glyceraldehyde 3-phosphate <=> D-Ribose 5-phosphate + D-Xylulose 5-phosphate (R01641, EC 2.2.1.1). Catalysed by transketolase: C1I64_08065.
7. Sedoheptulose 7-phosphate + D-Glyceraldehyde 3-phosphate <=> D-Erythrose 4-phosphate + D-Fructose 6-phosphate (R08575, EC 2.2.1.2). Catalysed by transaldolase: C1I64_06485, tal (C1I64_08070); transaldolase / glucose-6-phosphate isomerase: C1I64_08075.
8. D-Erythrose 4-phosphate + D-Xylulose 5-phosphate <=> D-Fructose 6-phosphate + D-Glyceraldehyde 3-phosphate. D-Fructose 6-phosphate + D-Glyceraldehyde 3-phosphate <=> D-Erythrose 4-phosphate + D-Xylulose 5-phosphate (R01067, EC 2.2.1.1). Catalysed by transketolase: C1I64_08065.
9. D-Fructose 6-phosphate <=> alpha-D-Glucose 6-phosphate. alpha-D-Glucose 6-phosphate <=> D-Fructose 6-phosphate (R13199, EC 5.3.1.9). Catalysed by transaldolase / glucose-6-phosphate isomerase: C1I64_08075.
10. alpha-D-Glucose 6-phosphate <=> beta-D-Glucose 6-phosphate (R02739, EC 5.3.1.9). Catalysed by transaldolase / glucose-6-phosphate isomerase: C1I64_08075.

Formaldehyde assimilation, ribulose monophosphate pathway (module M00345, complete in this genome)
1. D-Ribulose 5-phosphate + Formaldehyde <=> D-arabino-Hex-3-ulose 6-phosphate (R05338, EC 4.1.2.43). Catalysed by 3-hexulose-6-phosphate synthase: C1I64_17210.
2. D-arabino-Hex-3-ulose 6-phosphate <=> D-Fructose 6-phosphate (R05339, EC 5.3.1.27). Catalysed by 6-phospho-3-hexuloisomerase: hxlB (C1I64_17215).
3. D-Fructose 6-phosphate => D-Fructose 1,6-bisphosphate. ATP + D-Fructose 6-phosphate <=> ADP + D-Fructose 1,6-bisphosphate (R00756, EC 2.7.1.11). Catalysed by ATP-dependent phosphofructokinase / diphosphate-dependent phosphofructokinase: C1I64_19780.
4. D-Fructose 1,6-bisphosphate <=> D-Glyceraldehyde 3-phosphate. D-Fructose 1,6-bisphosphate <=> Glycerone phosphate + D-Glyceraldehyde 3-phosphate (R01068, EC 4.1.2.13). Catalysed by fructose-bisphosphate aldolase, class II: C1I64_02900, C1I64_02575.

Further reactions
  D-Ribose 5-phosphate <=> 5-Phospho-alpha-D-ribose 1-diphosphate. ATP + D-Ribose 5-phosphate <=> AMP + 5-Phospho-alpha-D-ribose 1-diphosphate (R01049, EC 2.7.6.1). Catalysed by ribose-phosphate pyrophosphokinase: C1I64_10975.
  D-Xylulose 5-phosphate => D-Glyceraldehyde 3-phosphate. D-Xylulose 5-phosphate + Orthophosphate <=> Acetyl phosphate + D-Glyceraldehyde 3-phosphate + H2O (R01621, EC 4.1.2.9). Catalysed by xylulose-5-phosphate/fructose-6-phosphate phosphoketolase: C1I64_01645.
  D-Fructose 6-phosphate <=> D-Fructose 1,6-bisphosphate. Diphosphate + D-Fructose 6-phosphate <=> Orthophosphate + D-Fructose 1,6-bisphosphate (R00764, EC 2.7.1.90). Catalysed by ATP-dependent phosphofructokinase / diphosphate-dependent phosphofructokinase: C1I64_19780.
  D-Fructose 1,6-bisphosphate => D-Fructose 6-phosphate. D-Fructose 1,6-bisphosphate + H2O <=> D-Fructose 6-phosphate + Orthophosphate (R00762, EC 3.1.3.11). Catalysed by fructose-1,6-bisphosphatase II: glpX (C1I64_12255), glpX (C1I64_02905).
  alpha-D-Glucose 6-phosphate <=> beta-D-Fructose 6-phosphate (R02740, EC 5.3.1.9). Catalysed by transaldolase / glucose-6-phosphate isomerase: C1I64_08075.
  D-Gluconic acid => 6-Phospho-D-gluconate. ATP + D-Gluconic acid <=> ADP + 6-Phospho-D-gluconate (R01737, EC 2.7.1.12). Catalysed by gluconokinase: C1I64_09090.
  D-Glucono-1,5-lactone => D-Gluconic acid. D-Glucono-1,5-lactone + H2O <=> D-Gluconic acid (R01519, EC 3.1.1.17). Catalysed by gluconolactonase: C1I64_06765.
  D-Ribose <=> D-Ribose 5-phosphate. ATP + D-Ribose <=> ADP + D-Ribose 5-phosphate (R01051, EC 2.7.1.15). Catalysed by ribokinase: C1I64_00480.
  alpha-D-Ribose 1-phosphate <=> D-Ribose 5-phosphate (R01057, EC 5.4.2.2). Catalysed by phosphoglucomutase: C1I64_00500.
  2-Deoxy-D-ribose 5-phosphate <=> D-Glyceraldehyde 3-phosphate. 2-Deoxy-D-ribose 5-phosphate <=> D-Glyceraldehyde 3-phosphate + Acetaldehyde (R01066, EC 4.1.2.4). Catalysed by deoxyribose-phosphate aldolase: deoC (C1I64_19130).
  Deoxyribose <=> 2-Deoxy-D-ribose 5-phosphate. 2-Deoxy-D-ribose 5-phosphate + ADP <=> Deoxyribose + ATP (R02750, EC 2.7.1.15). Catalysed by ribokinase: C1I64_00480.

Modules complete in this genome
  Formaldehyde assimilation, ribulose monophosphate pathway (M00345)
  Pentose phosphate pathway (Pentose phosphate cycle) (M00004)
  PRPP biosynthesis, ribose-5P => PRPP (M00005)
  Pentose phosphate pathway, oxidative phase, glucose-6P => ribulose-5P (M00006)
  Pentose phosphate pathway, non-oxidative phase, fructose-6P => ribose-5P (M00007)
